A KEGG organism pathway
Organism: Rattus norvegicus (rat) (Eukaryotes > Animals > Mammals > Rodents)
The steps and any description are KEGG's general ones. This genome's genes are matched to them by orthology.

## Interactions and regulation (reference wiring, genes placed by orthology)
Tnfrsf1a activates Fadd.
Fadd activates Casp8.
Casp8 activates Casp7.
Bid group (Bid, Bcl2l11, Pmaip1, Bbc3) inhibits Bcl2/Bcl2l1.
Bcl2/Bcl2l1 inhibits Bax/Bax-ps1/Bax-ps2 and Bak1.
Diablol1/Diablo inhibits Birc2 group (Birc2, Birc3, Xiap, Birc5).
Birc2 group inhibits Casp9, Casp7 and Casp3.
Casp9 activates Casp7 and Casp3.
Htra2 inhibits Birc2 group.
Septin4 inhibits Birc2 group.
Cycs group (Cycs, Cyct, Cycsl3, Cycsl1, Cycsl2, Cycs-ps9, 120099910 [CYC]) activates Apaf1.
Apaf1 activates Casp9.
Mapk8/Mapk10/Mapk9 indirectly activates Apaf1.
Birc7 inhibits Casp7.
Ngfr activates Fadd.
Bcl2l1 inhibits Bak1.

## Genes
Apaf1 (78963): apoptotic protease-activating factor 1 [K02084]
Bax (24887): apoptosis regulator BAX [K02159]
Bax-ps1 (367149): apoptosis regulator BAX-like [K02159]
Bax-ps2 (681314): apoptosis regulator BAX-like [K02159]
Bcl2 (24224): apoptosis regulator Bcl-2 [K02161]
Casp3 (25402): caspase-3 [K02187; EC 3.4.22.56]
Fadd (266610): FAS-associated death domain protein [K02373]
Bok (29884): Bcl-2-related ovarian killer protein [K02561]
Ngfr (24596): tumor necrosis factor receptor superfamily member 16 precursor [K02583]
Tnfrsf1a (25625): tumor necrosis factor receptor superfamily member 1A precursor [K03158]
Casp7 (64026): caspase-7 [K04397; EC 3.4.22.60]
Casp8 (64044): caspase-8 [K04398; EC 3.4.22.61]
Casp9 (58918): caspase-9 [K04399; EC 3.4.22.62]
Mapk8 (116554): mitogen-activated protein kinase 8 [K04440; EC 2.7.11.24]
Mapk10 (25272): mitogen-activated protein kinase 10 isoform 2 [K04440; EC 2.7.11.24]
Mapk9 (50658): mitogen-activated protein kinase 9 isoform 2 [K04440; EC 2.7.11.24]
Bcl2l1 (24888): bcl-2-like protein 1 isoform 2 [K04570]
Xiap (63879): E3 ubiquitin-protein ligase XIAP [K04725; EC 2.3.2.27]
Bid (64625): BH3-interacting domain death agonist [K04726]
Becn1 (114558): beclin-1 [K08334]
Htra2 (297376): serine protease HTRA2, mitochondrial [K08669; EC 3.4.21.108]
Birc5 (64041): baculoviral IAP repeat-containing protein 5 [K08731]
Cycs-ps9 (100363502): cytochrome c [K08738]
120099910: cytochrome c [K08738]
Cycs (25309): cytochrome c, somatic [K08738]
Cyct (25310): cytochrome c, testis-specific [K08738]
Cycsl3 (290019): cytochrome c, somatic-like [K08738]
Cycsl1 (679794): cytochrome c, somatic-like [K08738]
Cycsl2 (690675): cytochrome c, somatic-like [K08738]
Pmaip1 (492821): phorbol-12-myristate-13-acetate-induced protein 1 [K10131]
Bbc3 (317673): bcl-2-binding component 3 [K10132]
Diablol1 (100360940): diablo homolog [K10522]
Diablo (288753): diablo homolog, mitochondrial [K10522]
Birc6 (313876): baculoviral IAP repeat-containing protein 6 [K10586; EC 2.3.2.23]
Bak1 (116502): bcl-2 homologous antagonist/killer [K14021]
Birc2 (60371): baculoviral IAP repeat-containing protein 2 [K16060]
Birc3 (78971): baculoviral IAP repeat-containing protein 3 [K16060]
Birc7 (296468): baculoviral IAP repeat-containing protein 7 [K16061]
Bcl2l11 (64547): bcl-2-like protein 11 [K16341]
Septin4 (287606): septin-4 isoform 1 [K16943]

The pathway described above: Apoptosis - multiple species - Rattus norvegicus (rat)
KEGG pathway rno04215
Class: Cellular Processes > Cell growth and death

Apoptosis is an evolutionarily conserved process used by multicellular organisms to developmentally regulate cell number or to eliminate cells that are potentially detrimental to the organism. The major players are caspases, caspase inhibitors, members of the Bcl-2 family of pro- and anti-apoptotic proteins and adaptors of the Ced-4/APAF-1 type. Mammals, by comparison with Caenorhabditis and Drosophila, exhibit highly complex extrinsic and intrinsic pathways for apoptosis induction. However, recent analyses of whole genome sequences from cnidarians (e.g. Hydra) suggest that the caspase and Bcl-2 families were already highly complex in cnidarians and that Caenorhabditis and Drosophila lost many of the genes involved in apoptosis.
